A KEGG organism pathway
Organism: Acinetobacter portensis (Prokaryotes > Bacteria > other Gammaproteobacteria > Acinetobacter)
Projected from a reference pathway through KEGG orthologs, so not all of it need apply to this organism.

Reactions:
  di-trans,poly-cis-Undecaprenyl diphosphate => di-trans,poly-cis-Undecaprenyl phosphate. di-trans,poly-cis-Undecaprenyl diphosphate + H2O <=> di-trans,poly-cis-Undecaprenyl phosphate + Orthophosphate (R05627, EC 3.6.1.27). Catalysed by undecaprenyl-diphosphatase: MZO21_02770; undecaprenyl-diphosphatase: MZO21_02430, MZO21_05055.

This pathway is Teichoic acid biosynthesis - Acinetobacter portensis.
KEGG pathway apot00552
Class: Metabolism > Glycan biosynthesis and metabolism
